Gut microbiome atlas model msp_0817: genome-scale metabolic model of unclassified Faecalibacterium (metagenomic species pangenome msp_0817)
An automatically built model of a metagenomic species pangenome from the Human Gut Microbiome Atlas. It has no gene rules.

The model has 1337 reactions, 1342 metabolites and 0 genes. Metabolites by compartment: cytosol 1200, boundary 141, extracellularC 1.
The model file names no subsystems; reactions are grouped by the subsystem or pathway that their identifiers have in BiGG, VMH, KEGG or MetaCyc, so a group may be only a fragment of its pathway.

Subsystems (reactions, genes):
- Reactions with no subsystem: 388, 0
- Transport: 152, 0
- Exchange and demand reactions: 132, 0
- Purine metabolism: 59, 0
- Pyrimidine metabolism: 42, 0
- Fatty acid biosynthesis: 39, 0
- Porphyrin and chlorophyll metabolism: 38, 0
- Cysteine and methionine metabolism: 22, 0
- Galactose metabolism: 21, 0
- Starch and sucrose metabolism: 18, 0
- Glycolysis / Gluconeogenesis: 18, 0
- Arginine and proline metabolism: 18, 0
- Aminoacyl-tRNA biosynthesis: 18, 0
- Glycine, serine and threonine metabolism: 16, 0
- Terpenoid backbone biosynthesis: 16, 0
- Nicotinate and nicotinamide metabolism: 14, 0
- Lysine biosynthesis: 13, 0
- Amino sugar and nucleotide sugar metabolism: 12, 0
- Pantothenate and CoA biosynthesis: 11, 0
- Alanine, aspartate and glutamate metabolism: 11, 0
- Pentose and glucuronate interconversions: 11, 0
- Thiamine metabolism: 11, 0
- Phenylalanine, tyrosine and tryptophan biosynthesis: 11, 0
- One carbon pool by folate: 10, 0
- Drug metabolism - other enzymes: 10, 0
- Pentose phosphate pathway: 9, 0
- Citrate cycle (TCA cycle): 8, 0
- Valine, leucine and isoleucine degradation: 8, 0
- Glycerolipid metabolism: 8, 0
- Histidine metabolism: 8, 0
- Peptidoglycan biosynthesis: 8, 0
- Pyruvate metabolism: 7, 0
- Glycerophospholipid metabolism: 7, 0
- Butanoate metabolism: 7, 0
- Selenocompound metabolism: 7, 0
- Glyoxylate and dicarboxylate metabolism: 6, 0
- Ubiquinone and other terpenoid-quinone biosynthesis: 6, 0
- Vitamin B6 metabolism: 5, 0
- Phenylalanine metabolism: 5, 0
- Streptomycin biosynthesis: 5, 0
- Propanoate metabolism: 5, 0
- Naphthalene degradation: 5, 0
- Riboflavin metabolism: 4, 0
- Tryptophan metabolism: 4, 0
- Methane metabolism: 4, 0
- Folate biosynthesis: 4, 0
- Tyrosine metabolism: 4, 0
- Sphingolipid metabolism: 4, 0
- Nitrogen metabolism: 3, 0
- D-Glutamine and D-glutamate metabolism: 3, 0
- Glutathione metabolism: 3, 0
- Inositol phosphate metabolism: 3, 0
- Fructose and mannose metabolism: 3, 0
- Nitrotoluene degradation: 3, 0
- D-Alanine metabolism: 2, 0
- Synthesis and degradation of ketone bodies: 2, 0
- Lysine degradation: 2, 0
- Carbon fixation in photosynthetic organisms: 2, 0
- Biotin metabolism: 2, 0
- Aminobenzoate degradation: 2, 0
- L-idonate degradation: 2, 0
- Cyanoamino acid metabolism: 2, 0
- Benzoate degradation: 2, 0
- Valine, leucine and isoleucine biosynthesis: 2, 0
- Fatty Acid Degradation: 2, 0
- Ether lipid metabolism: 2, 0
- Sesquiterpenoid and triterpenoid biosynthesis: 2, 0
- superpathway of fatty acid biosynthesis II (plant): 2, 0
- Chloroalkane and chloroalkene degradation: 2, 0
- (aminomethyl)phosphonate degradation: 1, 0
- pyruvate fermentation to acetate and lactate I: 1, 0
- glucose and glucose-1-phosphate degradation: 1, 0
- Sulfur metabolism: 1, 0
- S-methyl-5-thio-alpha-D-ribose 1-phosphate degradation II: 1, 0
- Dioxin degradation: 1, 0
- succinoglycan biosynthesis: 1, 0
- sedoheptulose bisphosphate bypass: 1, 0
- L-lysine biosynthesis I: 1, 0
- C5-Branched dibasic acid metabolism: 1, 0
- methylglyoxal degradation VI: 1, 0
- superpathway of seleno-compound metabolism: 1, 0
- Caprolactam degradation: 1, 0
- lactose degradation II: 1, 0
- Phenylpropanoid biosynthesis: 1, 0
- Chlorocyclohexane and chlorobenzene degradation: 1, 0
- Polycyclic aromatic hydrocarbon degradation: 1, 0
- Biosynthesis of ansamycins: 1, 0
- Biosynthesis of vancomycin group antibiotics: 1, 0
- Metabolism of xenobiotics by cytochrome P450: 1, 0
- long-chain fatty acid activation: 1, 0
- N-Glycan biosynthesis: 1, 0
- S-adenosyl-L-methionine cycle I: 1, 0
- Glycosphingolipid biosynthesis - ganglio series: 1, 0
- Penicillin and cephalosporin biosynthesis: 1, 0
- UREA CYCLE: 1, 0
- vancomycin resistance I: 1, 0
- Ascorbate and aldarate metabolism: 1, 0
- Biosynthesis of unsaturated fatty acids: 1, 0
- Lipoic acid metabolism: 1, 0
- superpathway of cytosolic glycolysis (plants), pyruvate dehydrogenase and TCA cycle: 1, 0
- Flavone and flavonol biosynthesis: 1, 0
- 1,5-anhydrofructose degradation: 1, 0
- Retinol metabolism: 1, 0
- Drug metabolism - cytochrome P450: 1, 0
- Phosphonate and phosphinate metabolism: 1, 0
- ketogluconate metabolism: 1, 0
- Limonene and pinene degradation: 1, 0
- ATP biosynthesis: 1, 0
- L-leucine degradation I: 1, 0

Biomass reaction Biomass_Bacteria: 54.613 H2O + 59.98 ATP + 0.001787 NAD + 4.5e-05 NADH + 0.000335 NADPH + 0.000112 NADP + 0.000168 CoA + 0.01128 NH3 + 0.000223 FAD + 0.000223 Pyridoxal phosphate + 0.000223 S-Adenosyl-L-methionine + 0.000279 Acetyl-CoA + 0.2557 L-Glutamate + 0.000223 Heme + 0.003008 Mn2+ + 0.5953 Glycine + 0.003008 Zn2+ + 0.4991 L-Alanine + 0.2091 GTP + 0.3334 L-Lysine + 0.2342 L-Aspartate + 0.000223 GSH + 0.00376 Sulfate + 0.2874 L-Arginine + 0.1298 CTP + 0.2557 L-Glutamine + 0.2097 L-Serine + 0.000223 TPP + 0.003008 Cu2+ + 0.1493 L-Methionine + 0.1401 UTP + 0.004512 Ca2+ + 0.05523 L-Tryptophan + 0.18 L-Phenylalanine + 0.134 L-Tyrosine + 3.1e-05 Malonyl-CoA + 9.8e-05 Succinyl-CoA + 0.08899 L-Cysteine + 0.000223 Tetrahydrofolate + 0.004512 Cl- + 0.4378 L-Leucine + 0.02481 dATP + 0.03327 Putrescine + 0.0921 L-Histidine + 0.000223 5-10-Methylenetetrahydrofolate + 0.2148 L-Proline + 0.2342 L-Asparagine + 0.003008 Co2+ + 0.4119 L-Valine + 0.2465 L-Threonine + 0.000223 10-Formyltetrahydrofolate + 0.000223 Chorismate + 0.000223 Riboflavin + 0.02561 dGTP + 0.007519 Mg + 0.006744 Spermidine + 0.2823 L-Isoleucine + 0.000223 5-Methyltetrahydrofolate + 0.02561 dCTP + 0.02481 TTP + 0.000223 Siroheme + 5.5e-05 Bactoprenyl diphosphate + 0.006767 Fe2+ + 0.006767 fe3 + 0.001345 two linked disacharide tripeptide murein units (uncrosslinked, middle of chain) + 0.000605 two disacharide linked murein units, tripeptide crosslinked tetrapeptide (A2pm->D-ala) (middle of chain) + 0.005381 two linked disacharide tetrapeptide murein units (uncrosslinked, middle of chain) + 0.005448 two disacharide linked murein units, tetrapeptide corsslinked tetrapeptide (A2pm->D-ala) (middle of chain) + 0.000673 three disacharide linked murein units (tetrapeptide crosslinked tetrapeptide (A2pm->D-ala) & tetrapeptide corsslinked tetrapeptide (A2pm->D-ala)) (middle of chain) => 59.81 ADP + 58.8062 Phosphate + 0.7498 PPi + 59.81 H+ + Biomass